Reactions with no subsystem in Novosphingobium naphthalenivorans NBRC 102051
Subsystem of EMBL GEMs Novosphingobium naphthalenivorans NBRC 102051, a genome-scale metabolic model of Novosphingobium naphthalenivorans NBRC 102051. It holds 15 reactions and 14 genes.

reaction | equation | compartment | EC | gene rule | PMID
Arsenate reductase (thioredoxin) | Arsenate + Reduced thioredoxin -> Arsenite + H2O + Oxidized thioredoxin | cytosol | 1.20.4.4 | WP_067734507.1 | -
3 hydroxyacyl CoA dehydratase  3 hydroxydodecanoyl CoA | (S)-3-Hydroxydodecanoyl-CoA <-> H2O + Trans Dodec 2 enoyl CoA | cytosol | - | WP_067734586.1 | -
Ferredoxin : nadp reductase | H+ + NADH + 2 NADP+ + Ferredoxin (reduced form 4:2) -> NAD+ + 2 NADPH + Ferredoxin (oxidized form 4:2) | cytosol | - | WP_013833413.1 | -
Glutaredoxin reductase | Glutaredoxin (oxidized) + 2 Reduced glutathione -> Glutaredoxin (reduced) + Oxidized glutathione | cytosol | 1.8.4.2 | WP_067732004.1 or WP_067734411.1 | -
SCYSSL | 2 Reduced glutathione + S-Sulfo-L-cysteine <-> L-Cysteine + Oxidized glutathione + H+ + Sulfite | cytosol | - | - | -
Biomass reaction | 0.000215957 10-Formyltetrahydrofolate + 0.497466 L-Alanine + 0.000215957 S-Adenosyl-L-methionine + 0.286451 L-Arginine + 0.233442 L-Asparagine + 0.233442 L-Aspartate + 52.4155 ATP + 0.00504062 Calcium + 0.00504062 Chloride + 0.000557809 CoA + 9.68419e-05 Co2+ + 0.129292 CTP + 0.000686609 Cu2+ + 0.0886878 L-Cysteine + 0.0253397 DATP + 0.0261638 DCTP + 0.0261638 DGTP + 0.0253397 DTTP + 0.000215957 FAD + 0.00650293 Fe2+ + 0.00756142 Fe3+ + 0.254849 L-Glutamine + 0.254849 L-Glutamate + 0.59329 Glycine + 0.208303 GTP + 47.0666 H2O + 0.0917461 L-Histidine + 0.281354 L-Isoleucine + 0.189029 Potassium + 0.436303 L-Leucine + 0.332324 L-Lysine + 0.148832 L-Methionine + 0.00840103 Magnesium + 0.000215957 5,10-Methylenetetrahydrofolate + 0.000669178 Mn2+ + 9.68419e-05 Menaquinol 8 + 0.00177318 NAD+ + 0.000432883 NADP+ + 0.179414 L-Phenylalanine + 0.214074 L-Proline + 0.000215957 Pyridoxal 5'-phosphate + 0.000215957 Riboflavin + 0.208977 L-Serine + 0.004201 Sulfate + 0.000215957 5,6,7,8-Tetrahydrofolate + 0.000215957 Thiamine diphosphate + 0.245675 L-Threonine + 0.0550478 L-Tryptophan + 0.133541 L-Tyrosine + 0.0968419 Undecaprenyl-diphospho-N-acetylmuramoyl-(N-acetylglucosamine)-L-ala-D-glu-meso-2,6-diaminopimeloyl-D-ala-D-ala + 0.139553 UTP + 0.409798 L-Valine + 0.000330231 Zinc -> 52.2462 ADP + 52.2462 H+ + 52.242 Phosphate + 0.749462 Diphosphate | cytosol | - | - | -
3 hydroxyacyl CoA dehydrogenase  acetoacetyl CoA | Acetoacetyl-CoA + H+ + NADH <-> NAD+ + S 3 Hydroxybutyryl CoA | cytosol | - | WP_067735643.1 or WP_067737620.1 | -
3 hydroxyacyl CoA dehydratase  3 hydroxybutanoyl CoA | S 3 Hydroxybutyryl CoA <-> Crotonoyl-CoA + H2O | cytosol | - | WP_067734586.1 | -
IMP cyclohydrolase | 5-Formamido-1-(5-phospho-D-ribosyl)imidazole-4-carboxamide -> H2O + IMP | cytosol | 3.5.4.10 | WP_067733558.1 | -
3-ketoacyl-CoA thiolase | 3-Oxohexanoyl-CoA + CoA -> Acetyl-CoA + Butanoyl-CoA | cytosol | 2.3.1.9 | WP_067732078.1 | -
Nicotinate phosphoribosyltransferase | Nicotinate D-ribonucleotide + Diphosphate <-> H+ + Nicotinate + 5-Phospho-alpha-D-ribose 1-diphosphate | cytosol | - | - | -
NADH oxidase | H+ + NADH + O2 -> Hydrogen peroxide + NAD+ | cytosol | 1.6.3.3 | WP_067734219.1 and WP_067734269.1 | -
OP4ENH3 | H2O + 2-Oxopent-4-enoate -> 4-Hydroxy-2-oxopentanoate | cytosol | 4.2.1.80 | WP_084385033.1 | -
HOPNTAL3 | 4-Hydroxy-2-oxopentanoate -> Acetaldehyde + Pyruvate | cytosol | 4.1.3.39 | WP_067736663.1 | -
Phosphoglycerate kinase | 3-Phospho-D-glyceroyl phosphate + ADP <-> 3-Phospho-D-glycerate + ATP | cytosol | - | WP_013833408.1 | -

Genes: WP_067734507.1, WP_067734586.1, WP_013833413.1, WP_067732004.1, WP_067734411.1, WP_067735643.1, WP_067737620.1, WP_067736663.1, WP_067733558.1, WP_067732078.1, WP_067734219.1, WP_067734269.1, WP_084385033.1, WP_013833408.1